Organism: Nostocoides japonicum T1-X7. Proteins placed by automatic annotation (unreviewed entries).

Member: apolipoprotein N-acyltransferase (EC 2.3.1.269). Genes: lnt (BN12_4050003, A0A077M028)
  N-terminal S-1,2-diacyl-sn-glyceryl-L-cysteinyl-[lipoprotein] + a glycerophospholipid = N-acyl-S-1,2-diacyl-sn-glyceryl-L-cysteinyl-[lipoprotein] + a 2-acyl-sn-glycero-3-phospholipid + H(+) [RHEA:48228]

Pathway: lipoprotein biosynthesis (N-acyl transfer) (protein modification) in Nostocoides japonicum T1-X7.
